Phytoene biosynthesis in Ornithinimicrobium humiphilum

Class: Carotenoid biosynthesis. Proteins placed by automatic annotation (unreviewed entries).

Other members. Genes: FB476_0146 (A0A543KJQ4)
